# Inositol hexakisphosphate and diphosphoinositol-pentakisphosphate kinase 1 (Inositol hexakisphosphate and diphosphoinositol-pentakisphosphate kinase, l(1)G0196, UniProt Q8IQ24)

Organism: Drosophila melanogaster
EC: 2.7.4.21; 2.7.4.24

## Function
Bifunctional inositol kinase that acts in concert with the IP6K kinases to synthesize the diphosphate group-containing inositol pyrophosphates diphosphoinositol pentakisphosphate, PP-InsP5, and bis-diphosphoinositol tetrakisphosphate, (PP)2-InsP4. PP-InsP5 and (PP)2-InsP4, also respectively called InsP7 and InsP8, may regulate a variety of cellular processes, including apoptosis, vesicle trafficking, cytoskeletal dynamics, and exocytosis. Phosphorylates inositol hexakisphosphate (InsP6) at positions 1 or 3 to produce PP-InsP5 which is in turn phosphorylated by IP6Ks to produce (PP)2-InsP4. Alternatively, phosphorylates at position 1 or 3 PP-InsP5, produced by IP6Ks from InsP6, to produce (PP)2-InsP4.

## Reactions catalysed
5-Diphosphoinositol pentakisphosphate + Adenosine triphosphate => Bisdiphosphoinositol tetrakisphosphate + Adenosine diphosphate